A KEGG organism pathway
Organism: Conexibacter woesei (Prokaryotes > Bacteria > Actinomycetota > Conexibacter)
The steps and any description are KEGG's general ones. This genome's genes are matched to them by orthology.

Reactions:
  L-Alanine <=> D-Alanine (R00401, EC 5.1.1.1). Catalysed by alanine racemase: Cwoe_1888, Cwoe_1028.
  D-Alanine => D-Alanyl-D-alanine. ATP + 2 D-Alanine <=> ADP + Orthophosphate + D-Alanyl-D-alanine (R01150, EC 6.3.2.4). Catalysed by D-alanine-D-alanine ligase: Cwoe_4917, Cwoe_4918.
  L-Aspartate <=> D-Aspartate (R00491, EC 5.1.1.13). Catalysed by aspartate racemase: Cwoe_4374.
  D-Glutamine => D-Glutamate. D-Glutamine + H2O <=> D-Glutamate + Ammonia (R01579, EC 3.5.1.2). Catalysed by phosphoribosylformylglycinamidine synthase subunit PurQ / glutaminase: Cwoe_0821.
  D-Glutamate => UDP-N-acetylmuramoyl-L-alanyl-D-glutamate. ATP + UDP-N-acetylmuramoyl-L-alanine + D-Glutamate <=> ADP + Orthophosphate + UDP-N-acetylmuramoyl-L-alanyl-D-glutamate (R02783, EC 6.3.2.9). Catalysed by UDP-N-acetylmuramoylalanine--D-glutamate ligase: Cwoe_3772.
  N-Acetyl-D-glutamate <=> N-Acetyl-L-glutamate (R13097, EC 5.1.1.25). Catalysed by L-Ala-D/L-Glu epimerase / N-acetyl-D-glutamate racemase: Cwoe_3571.
  L-Glutamate <=> D-Glutamate (R00260, EC 5.1.1.3). Catalysed by glutamate racemase: Cwoe_1865.
  D-Serine <=> Pyruvate. D-Serine <=> Pyruvate + Ammonia (R00221, EC 4.3.1.18). Catalysed by D-serine dehydratase: Cwoe_0666.
  D-Cysteine => Pyruvate. D-Cysteine + H2O <=> Hydrogen sulfide + Ammonia + Pyruvate (R01874, EC 4.4.1.15). Catalysed by D-cysteine desulfhydrase: Cwoe_4024.
  LL-2,6-Diaminoheptanedioate <=> meso-2,6-Diaminoheptanedioate (R02735, EC 5.1.1.7). Catalysed by diaminopimelate epimerase: Cwoe_3256.
  meso-2,6-Diaminoheptanedioate => L-Lysine. meso-2,6-Diaminoheptanedioate <=> L-Lysine + CO2 (R00451, EC 4.1.1.20). Catalysed by diaminopimelate decarboxylase: Cwoe_2179, Cwoe_1791.

This pathway is D-Amino acid metabolism - Conexibacter woesei.
KEGG pathway cwo00470
Class: Metabolism > Metabolism of other amino acids
